Peptidoglycan biosynthesis in Alkanindiges illinoisensis

Class: Cell wall biogenesis. Proteins placed by automatic annotation (unreviewed entries).

Member: D-alanine--D-alanine ligase (EC 6.3.2.4). Genes: ddl (E2B99_07535, A0A4Y7XCD7)
  2 D-alanine + ATP = D-alanyl-D-alanine + ADP + phosphate + H(+) [RHEA:11224]
Member: UDP-N-acetylmuramate dehydrogenase (EC 1.3.1.98). Genes: murB (E2B99_01725, A0A4Y7XFE6)
  UDP-N-acetyl-alpha-D-muramate + NADP(+) = UDP-N-acetyl-3-O-(1-carboxyvinyl)-alpha-D-glucosamine + NADPH + H(+) [RHEA:12248]
Member: glutamate racemase (EC 5.1.1.3). Genes: murI (E2B99_10420, A0A4Y7XAI8)
  L-glutamate = D-glutamate [RHEA:12813]
Member: UDP-N-acetylmuramoyl-L-alanine--D-glutamate ligase (EC 6.3.2.9). Genes: murD (E2B99_05785, A0A4Y7XCX7)
  UDP-N-acetyl-alpha-D-muramoyl-L-alanine + D-glutamate + ATP = UDP-N-acetyl-alpha-D-muramoyl-L-alanyl-D-glutamate + ADP + phosphate + H(+) [RHEA:16429]
Member: UDP-N-acetylglucosamine 1-carboxyvinyltransferase (EC 2.5.1.7). Genes: murA (E2B99_06510, A0A4Y7XDH7)
  phosphoenolpyruvate + UDP-N-acetyl-alpha-D-glucosamine = UDP-N-acetyl-3-O-(1-carboxyvinyl)-alpha-D-glucosamine + phosphate [RHEA:18681]
Member: UDP-N-acetylmuramate--L-alanine ligase (EC 6.3.2.8). Genes: murC (E2B99_07540, A0A4Y7XCA3)
  UDP-N-acetyl-alpha-D-muramate + L-alanine + ATP = UDP-N-acetyl-alpha-D-muramoyl-L-alanine + ADP + phosphate + H(+) [RHEA:23372]
Member: UDP-N-acetylmuramoyl-L-alanyl-D-glutamate--2,6-diaminopimelate ligase (EC 6.3.2.13). Genes: murE (E2B99_05980, A0A4Y7XCV8)
  UDP-N-acetyl-alpha-D-muramoyl-L-alanyl-D-glutamate + meso-2,6-diaminopimelate + ATP = UDP-N-acetyl-alpha-D-muramoyl-L-alanyl-gamma-D-glutamyl-meso-2,6-diaminopimelate + ADP + phosphate + H(+) [RHEA:23676]
Member: peptidoglycan glycosyltransferase (EC 2.4.99.28). Genes: mtgA (E2B99_05570, A0A4Y7XD67), E2B99_06005 (A0A4Y7XDC1), rodA (E2B99_05215, A0A4Y7XDM1), ftsW (E2B99_05790, A0A4Y7XEF6), mrcB (E2B99_02440, A0A4Y7XF35)
  [GlcNAc-(1->4)-Mur2Ac(oyl-L-Ala-gamma-D-Glu-L-Lys-D-Ala-D-Ala)](n)-di-trans,octa-cis-undecaprenyl diphosphate + beta-D-GlcNAc-(1->4)-Mur2Ac(oyl-L-Ala-gamma-D-Glu-L-Lys-D-Ala-D-Ala)-di-trans,octa-cis-undecaprenyl diphosphate = [GlcNAc-(1->4)-Mur2Ac(oyl-L-Ala-gamma-D-Glu-L-Lys-D-Ala-D-Ala)](n+1)-di-trans,octa-cis-undecaprenyl diphosphate + di-trans,octa-cis-undecaprenyl diphosphate + H(+) [RHEA:23708]
Member: UDP-N-acetylmuramoyl-tripeptide--D-alanyl-D-alanine ligase (EC 6.3.2.10). Genes: murF (E2B99_05985, A0A4Y7XDP1)
  D-alanyl-D-alanine + UDP-N-acetyl-alpha-D-muramoyl-L-alanyl-gamma-D-glutamyl-meso-2,6-diaminopimelate + ATP = UDP-N-acetyl-alpha-D-muramoyl-L-alanyl-gamma-D-glutamyl-meso-2,6-diaminopimeloyl-D-alanyl-D-alanine + ADP + phosphate + H(+) [RHEA:28374]
Member: phospho-N-acetylmuramoyl-pentapeptide-transferase (EC 2.7.8.13). Genes: mraY (E2B99_05990, A0A4Y7XCY6)
  UDP-N-acetyl-alpha-D-muramoyl-L-alanyl-gamma-D-glutamyl-meso-2,6-diaminopimeloyl-D-alanyl-D-alanine + di-trans,octa-cis-undecaprenyl phosphate = di-trans,octa-cis-undecaprenyl diphospho-N-acetyl-alpha-D-muramoyl-L-alanyl-D-glutamyl-meso-2,6-diaminopimeloyl-D-alanyl-D-alanine + UMP [RHEA:28386]
Member: undecaprenyldiphospho-muramoylpentapeptide beta-N-acetylglucosaminyltransferase (EC 2.4.1.227). Genes: murG (E2B99_07545, A0A4Y7XC49)
  di-trans,octa-cis-undecaprenyl diphospho-N-acetyl-alpha-D-muramoyl-L-alanyl-D-glutamyl-meso-2,6-diaminopimeloyl-D-alanyl-D-alanine + UDP-N-acetyl-alpha-D-glucosamine = di-trans,octa-cis-undecaprenyl diphospho-[N-acetyl-alpha-D-glucosaminyl-(1->4)]-N-acetyl-alpha-D-muramoyl-L-alanyl-D-glutamyl-meso-2,6-diaminopimeloyl-D-alanyl-D-alanine + UDP + H(+) [RHEA:31227]
Other members. Genes: E2B99_13915 (A0A4Y7X965), murJ (E2B99_12165, A0A4Y7X9B3), mrdA (E2B99_13010, A0A4Y7X9V5), E2B99_08770 (A0A4Y7XBG4), ftsI (E2B99_05975, A0A4Y7XCT5), E2B99_00540 (A0A4Y7XFQ6)
